# Mismatch repair - Physcomitrium patens (spreading earthmoss)
KEGG pathway ppp03430
Organism: Physcomitrium patens (spreading earthmoss) (Eukaryotes > Plants > other Land plants > Mosses)
Genes are placed on KEGG's reference pathway by orthology. The organism may not use every step.
Class: Genetic Information Processing > Replication and repair

DNA mismatch repair (MMR) is a highly conserved biological pathway that plays a key role in maintaining genomic stability. MMR corrects DNA mismatches generated during DNA replication, thereby preventing mutations from becoming permanent in dividing cells. MMR also suppresses homologous recombination and was recently shown to play a role in DNA damage signaling. Defects in MMR are associated with genome-wide instability, predisposition to certain types of cancer including HNPCC, resistance to certain chemotherapeutic agents, and abnormalities in meiosis and sterility in mammalian systems. The Escherichia coli MMR pathway has been extensively studied and is well characterized. In E. coli, the mismatch-activated MutS-MutL-ATP complex licenses MutH to incise the nearest unmethylated GATC sequence. UvrD and an exonuclease generate a gap. This gap is filled by pol III and DNA ligase. The GATC sites are then methylated by Dam. Several human MMR proteins have been identified based on their homology to E. coli MMR proteins. These include human homologs of MutS and MutL. Although E. coli MutS and MutL proteins are homodimers, human MutS and MutL homologs are heterodimers. The role of hemimethylated dGATC sites as a signal for strand discrimination is not conserved from E. coli to human. Human MMR is presumed to be nick-directed in vivo, and is thought to discriminate daughter and template strands using a strand-specific nick.

Genes:
  112273581: replication protein A 70 kDa DNA-binding subunit A-like [K07466]
  112273630: DNA mismatch repair protein MSH6-like isoform X1 [K08737]
  112275181: replication factor C subunit 1-like isoform X1 [K10754]
  112275272: DNA mismatch repair protein MSH2-like isoform X1 [K08735]
  112275975: DNA mismatch repair protein MSH3-like [K08736]
  112276003: replication protein A 70 kDa DNA-binding subunit A-like [K07466]
  112276251: exonuclease 1-like isoform X1 [K10746; EC 3.1.-.-]
  112277445: replication factor C subunit 3-like [K10756]
  112277737: replication protein A 32 kDa subunit A-like [K10739]
  112278234: DNA polymerase delta catalytic subunit-like isoform X1 [K02327; EC 2.7.7.7]
  112278338: replication protein A 14 kDa subunit-like isoform X1 [K10740]
  112278383: uncharacterized protein LOC112278383 [K03504]
  112279378: replication factor C subunit 2-like [K10755]
  112279428: DNA polymerase delta small subunit-like isoform X1 [K02328]
  112280908: DNA polymerase delta subunit 4-like [K03505]
  112282139: uncharacterized protein LOC112282139 [K03111]
  112283083: single-stranded DNA-binding protein-like isoform X1 [K03111]
  112283483: DNA polymerase delta catalytic subunit-like isoform X1 [K02327; EC 2.7.7.7]
  112285404: exonuclease 1-like [K10746; EC 3.1.-.-]
  112285709: DNA mismatch repair protein PMS1-like [K10858]
  112286571: DNA mismatch repair protein MSH7-like [K08737]
  112287819: DNA mismatch repair protein MLH1-like [K08734]
  112289227: replication protein A 70 kDa DNA-binding subunit D-like [K07466]
  112290025: proliferating cell nuclear antigen [K04802]
  112290299: replication factor C subunit 3-like [K10756]
  112290643: DNA mismatch repair protein MLH3-like isoform X1 [K08739]
  112290811: DNA ligase 1-like [K10747; EC 6.5.1.1, 6.5.1.6, 6.5.1.7]
  112293165: uncharacterized protein LOC112293165 [K03111]
  112293544: replication factor C subunit 4-like [K10755]
  112294459: uncharacterized protein LOC112294459 isoform X1 [K07456]
  112294650: DNA polymerase delta catalytic subunit-like [K02327; EC 2.7.7.7]
